L-valine degradation in Streptomyces vinaceus

Class: Amino-acid degradation. Proteins placed by automatic annotation (unreviewed entries).

Member: 3-hydroxyisobutyrate dehydrogenase (EC 1.1.1.31). Genes: mmsB (CP980_32615, A0A5J6JHB5)
  3-hydroxy-2-methylpropanoate + NAD(+) = 2-methyl-3-oxopropanoate + NADH + H(+) [RHEA:17681]
Member: valine dehydrogenase (NAD(+)) (EC 1.4.1.23). Genes: CP980_17820 (A0A5J6J814)
  L-valine + NAD(+) + H2O = 3-methyl-2-oxobutanoate + NH4(+) + NADH + H(+) [RHEA:30763]
